Glycerophospholipid metabolism in Nocardia arizonensis W9405
Subsystem of EMBL GEMs Nocardia arizonensis W9405, a genome-scale metabolic model of Nocardia arizonensis W9405. It holds 89 reactions and 20 genes.
The model file names no subsystems; reactions are grouped by the subsystem or pathway that their identifiers have in BiGG, VMH, KEGG or MetaCyc, so a group may be only a fragment of its pathway.

1. 2-acyl-glycerophospho-ethanolamine acyltransferase (n-C12:0) (2AGPEAT120)
   2-Acyl-sn-glycero-3-phosphoethanolamine (n-C12:0) + ATP + Dodecanoate (n-C12:0) → AMP + Phosphatidylethanolamine (didodecanoyl, n-C12:0) + Diphosphate  (cytosol)
   Genes: WP_054816401.1

2. 2-acyl-glycerophospho-ethanolamine acyltransferase (n-C14:0) (2AGPEAT140)
   2-Acyl-sn-glycero-3-phosphoethanolamine (n-C14:0) + ATP + Tetradecanoate (n-C14:0) → AMP + Phosphatidylethanolamine (ditetradecanoyl, n-C14:0) + Diphosphate  (cytosol)
   Genes: WP_054816401.1

3. 2-acyl-glycerophospho-ethanolamine acyltransferase (n-C18:1) (2AGPEAT181)
   2-Acyl-sn-glycero-3-phosphoethanolamine (n-C18:1) + ATP + Octadecenoate (n-C18:1) → AMP + Phosphatidylethanolamine (dioctadec-11-enoyl, n-C18:1) + Diphosphate  (cytosol)
   Genes: WP_054816401.1

4. 2-acyl-glycerophospho-glycerol acyltransferase (n-C12:0) (2AGPGAT120)
   2-Acyl-sn-glycero-3-phosphoglycerol (n-C12:0) + ATP + Dodecanoate (n-C12:0) → AMP + Phosphatidylglycerol (didodecanoyl, n-C12:0) + Diphosphate  (cytosol)
   Genes: WP_054816401.1

5. 2-acyl-glycerophospho-glycerol acyltransferase (n-C14:0) (2AGPGAT140)
   2-Acyl-sn-glycero-3-phosphoglycerol (n-C14:0) + ATP + Tetradecanoate (n-C14:0) → AMP + Phosphatidylglycerol (ditetradecanoyl, n-C14:0) + Diphosphate  (cytosol)
   Genes: WP_054816401.1

6. 2-acyl-glycerophospho-glycerol acyltransferase (n-C18:1) (2AGPGAT181)
   2-Acyl-sn-glycero-3-phosphoglycerol (n-C18:1) + ATP + Octadecenoate (n-C18:1) → AMP + Phosphatidylglycerol (dioctadec-11-enoyl, n-C18:1) + Diphosphate  (cytosol)
   Genes: WP_054816401.1

7. Aldose reductase (acetol) (ALR4x)
   Acetol + H+ + Nicotinamide adenine dinucleotide - reduced → (R)-Propane-1,2-diol + Nicotinamide adenine dinucleotide  (cytosol)

8. Diacylglycerol kinase (n-C16:0) (DAGK160), EC 2.7.1.107
   1,2-Diacyl-sn-glycerol (dihexadecanoyl, n-C16:0) + ATP → ADP + H+ + 1,2-dihexadecanoyl-sn-glycerol 3-phosphate  (cytosol)
   Genes: WP_082393072.1 or WP_082393470.1

9. CDP-diacylglycerol synthetase (n-C16:0) (DASYN160), EC 2.7.7.41
   CTP + H+ + 1,2-dihexadecanoyl-sn-glycerol 3-phosphate → CDP-1,2-dihexadecanoylglycerol + Diphosphate  (cytosol)
   Genes: WP_054814214.1 or WP_082393202.1

10. CDPPT160
   CDP-1,2-dihexadecanoylglycerol + Myo-Inositol → CMP + H+ + Phosphatidyl 1D myo inositol  (cytosol)
   Genes: WP_054814060.1

11. Phosphatidylglycerol synthase (n-C16:0) (PGSA160), EC 2.7.8.5
   CDP-1,2-dihexadecanoylglycerol + Glycerol 3-phosphate → CMP + H+ + Phosphatidylglycerophosphate (dihexadecanoyl, n-C16:0)  (cytosol)
   Genes: WP_054814190.1 or WP_082393124.1

12. Phosphatidylserine syntase (n-C16:0) (PSSA160), EC 2.7.8.8
   CDP-1,2-dihexadecanoylglycerol + L-Serine → CMP + H+ + Phosphatidylserine (dihexadecanoyl, n-C16:0)  (cytosol)
   Genes: WP_054812314.1

13. Phosphatidylserine decarboxylase (n-C16:0) (PSD160), EC 4.1.1.65
   H+ + Phosphatidylserine (dihexadecanoyl, n-C16:0) → CO2 + Phosphatidylethanolamine (dihexadecanoyl, n-C16:0)  (cytosol)
   Genes: WP_054812315.1

14. Diacylglycerol kinase (n-C18:0) (DAGK180)
   1,2-Diacyl-sn-glycerol (dioctadecanoyl, n-C18:0) + ATP → ADP + H+ + 1,2-dioctadecanoyl-sn-glycerol 3-phosphate  (cytosol)
   Genes: WP_082393072.1

15. CDP-diacylglycerol synthetase (n-C18:0) (DASYN180), EC 2.7.7.41
   CTP + H+ + 1,2-dioctadecanoyl-sn-glycerol 3-phosphate → CDP-1,2-dioctadecanoylglycerol + Diphosphate  (cytosol)
   Genes: WP_054814214.1

16. Phosphatidylserine syntase (n-C18:0) (PSSA180), EC 2.7.8.8
   CDP-1,2-dioctadecanoylglycerol + L-Serine → CMP + H+ + Phosphatidylserine (dioctadecanoyl, n-C18:0)  (cytosol)
   Genes: WP_054812314.1

17. Phosphatidylserine decarboxylase (n-C18:0) (PSD180), EC 4.1.1.65
   H+ + Phosphatidylserine (dioctadecanoyl, n-C18:0) → CO2 + Phosphatidylethanolamine (dioctadecanoyl, n-C18:0)  (cytosol)
   Genes: WP_054812315.1

18. Lysophospholipase L2 (2-acylglycerophosphotidate, n-C14:1) (LPLIPAL2A141), EC 3.1.1.5
   2-tetradec-7-enoyl-sn-glycerol 3-phosphate + H2O → Glycerol 3-phosphate + 2 H+ + Tetradecenoate (n-C14:1)  (cytosol)

19. Glycerol-3-phosphate acyltransferase (C12:0) (G3PAT120), EC 2.3.1.15
   Dodecanoyl-ACP (n-C12:0ACP) + Glycerol 3-phosphate → 1-dodecanoyl-sn-glycerol 3-phosphate + Acyl carrier protein  (cytosol)

20. 1-tetradecanoyl-sn-glycerol 3-phosphate O-acyltransferase (n-C12:0) (AGPAT120), EC 2.3.1.51
   1-dodecanoyl-sn-glycerol 3-phosphate + Dodecanoyl-ACP (n-C12:0ACP) → Acyl carrier protein + 1,2-didodecanoyl-sn-glycerol 3-phosphate  (cytosol)
   Genes: WP_054815953.1

21. CDP-diacylglycerol synthetase (n-C12:0) (DASYN120), EC 2.7.7.41
   CTP + H+ + 1,2-didodecanoyl-sn-glycerol 3-phosphate → CDP-1,2-didodecanoylglycerol + Diphosphate  (cytosol)
   Genes: WP_054814214.1

22. Phosphatidylglycerol synthase (n-C12:0) (PGSA120), EC 2.7.8.5
   CDP-1,2-didodecanoylglycerol + Glycerol 3-phosphate → CMP + H+ + Phosphatidylglycerophosphate (didodecanoyl, n-C12:0)  (cytosol)

23. Glycerol-3-phosphate acyltransferase (C14:0) (G3PAT140), EC 2.3.1.15
   Glycerol 3-phosphate + Myristoyl-ACP (n-C14:0ACP) → 1-tetradecanoyl-sn-glycerol 3-phosphate + Acyl carrier protein  (cytosol)

24. 1-tetradecanoyl-sn-glycerol 3-phosphate O-acyltransferase (n-C14:0) (AGPAT140), EC 2.3.1.51
   1-tetradecanoyl-sn-glycerol 3-phosphate + Myristoyl-ACP (n-C14:0ACP) → Acyl carrier protein + 1,2-ditetradecanoyl-sn-glycerol 3-phosphate  (cytosol)
   Genes: WP_054815953.1

25. CDP-diacylglycerol synthetase (n-C14:0) (DASYN140), EC 2.7.7.41
   CTP + H+ + 1,2-ditetradecanoyl-sn-glycerol 3-phosphate → CDP-1,2-ditetradecanoylglycerol + Diphosphate  (cytosol)
   Genes: WP_054814214.1

26. Phosphatidylglycerol synthase (n-C14:0) (PGSA140)
   CDP-1,2-ditetradecanoylglycerol + Glycerol 3-phosphate → CMP + H+ + Phosphatidylglycerophosphate (ditetradecanoyl, n-C14:0)  (cytosol)

27. Glycerol-3-phosphate acyltransferase (C14:1) (G3PAT141), EC 2.3.1.15
   Glycerol 3-phosphate + Cis-tetradec-7-enoyl-[acyl-carrier protein] (n-C14:1) → 1-tetradec-7-enoyl-sn-glycerol 3-phosphate + Acyl carrier protein  (cytosol)

28. 1-tetradec-7-enoyl-sn-glycerol 3-phosphate O-acyltransferase (n-C14:1) (AGPAT141), EC 2.3.1.51
   1-tetradec-7-enoyl-sn-glycerol 3-phosphate + Cis-tetradec-7-enoyl-[acyl-carrier protein] (n-C14:1) → Acyl carrier protein + 1,2-ditetradec-7-enoyl-sn-glycerol 3-phosphate  (cytosol)
   Genes: WP_054815953.1

29. Glycerol-3-phosphate acyltransferase (C16:0) (G3PAT160), EC 2.3.1.15
   Glycerol 3-phosphate + Palmitoyl-ACP (n-C16:0ACP) → 1-hexadecanoyl-sn-glycerol 3-phosphate + Acyl carrier protein  (cytosol)
   Genes: WP_082393549.1

30. 1-hexadecanoyl-sn-glycerol 3-phosphate O-acyltransferase (n-C16:0) (AGPAT160), EC 2.3.1.51
   1-hexadecanoyl-sn-glycerol 3-phosphate + Palmitoyl-ACP (n-C16:0ACP) → Acyl carrier protein + 1,2-dihexadecanoyl-sn-glycerol 3-phosphate  (cytosol)
   Genes: WP_054813250.1 or WP_054815953.1 or WP_054816507.1

31. Glycerol-3-phosphate acyltransferase (C16:1) (G3PAT161), EC 2.3.1.15
   Glycerol 3-phosphate + Cis-hexadec-9-enoyl-[acyl-carrier protein] (n-C16:1) → 1-hexadec-9-enoyl-sn-glycerol 3-phosphate + Acyl carrier protein  (cytosol)

32. 1-hexadec-7-enoyl-sn-glycerol 3-phosphate O-acyltransferase (n-C16:1) (AGPAT161), EC 2.3.1.51
   1-hexadec-9-enoyl-sn-glycerol 3-phosphate + Cis-hexadec-9-enoyl-[acyl-carrier protein] (n-C16:1) → Acyl carrier protein + 1,2-dihexadec-9-enoyl-sn-glycerol 3-phosphate  (cytosol)
   Genes: WP_054815953.1

33. CDP-diacylglycerol synthetase (n-C16:1) (DASYN161), EC 2.7.7.41
   CTP + H+ + 1,2-dihexadec-9-enoyl-sn-glycerol 3-phosphate → CDP-1,2-dihexadec-9-enoylglycerol + Diphosphate  (cytosol)
   Genes: WP_054814214.1

34. Phosphatidylglycerol synthase (n-C16:1) (PGSA161), EC 2.7.8.5
   CDP-1,2-dihexadec-9-enoylglycerol + Glycerol 3-phosphate → CMP + H+ + Phosphatidylglycerophosphate (dihexadec-9-enoyl, n-C16:1)  (cytosol)

35. Glycerol-3-phosphate acyltransferase (C18:0) (G3PAT180), EC 2.3.1.15
   Glycerol 3-phosphate + Octadecanoyl-ACP (n-C18:0ACP) → 1-octadecanoyl-sn-glycerol 3-phosphate + Acyl carrier protein  (cytosol)

36. 1-octadecanoyl-sn-glycerol 3-phosphate O-acyltransferase (n-C18:0) (AGPAT180), EC 2.3.1.51
   1-octadecanoyl-sn-glycerol 3-phosphate + Octadecanoyl-ACP (n-C18:0ACP) → Acyl carrier protein + 1,2-dioctadecanoyl-sn-glycerol 3-phosphate  (cytosol)
   Genes: WP_054815953.1

37. Glycerol-3-phosphate acyltransferase (C18:1) (G3PAT181), EC 2.3.1.15
   Glycerol 3-phosphate + Cis-octadec-11-enoyl-[acyl-carrier protein] (n-C18:1) → 1-octadec-11-enoyl-sn-glycerol 3-phosphate + Acyl carrier protein  (cytosol)

38. 1-octadec-7-enoyl-sn-glycerol 3-phosphate O-acyltransferase (n-C18:1) (AGPAT181), EC 2.3.1.51
   1-octadec-11-enoyl-sn-glycerol 3-phosphate + Cis-octadec-11-enoyl-[acyl-carrier protein] (n-C18:1) → Acyl carrier protein + 1,2-dioctadec-11-enoyl-sn-glycerol 3-phosphate  (cytosol)
   Genes: WP_054815953.1

39. CDP-diacylglycerol synthetase (n-C18:1) (DASYN181), EC 2.7.7.41
   CTP + H+ + 1,2-dioctadec-11-enoyl-sn-glycerol 3-phosphate → CDP-1,2-dioctadec-11-enoylglycerol + Diphosphate  (cytosol)
   Genes: WP_054814214.1

40. Phosphatidylglycerol synthase (n-C18:1) (PGSA181), EC 2.7.8.5
   CDP-1,2-dioctadec-11-enoylglycerol + Glycerol 3-phosphate → CMP + H+ + Phosphatidylglycerophosphate (dioctadec-11-enoyl, n-C18:1)  (cytosol)

41. Glycerol-3-phosphate dehydrogenase (NAD) (G3PD1), EC 1.1.1.94
   Glycerol 3-phosphate + Nicotinamide adenine dinucleotide ⇌ Dihydroxyacetone phosphate + H+ + Nicotinamide adenine dinucleotide - reduced  (cytosol)
   Genes: WP_054813644.1 or WP_054814348.1 or WP_054815248.1 or WP_054815669.1

42. 2-acyl-glycerophospho-ethanolamine acyltransferase (n-C14:1) (2AGPEAT141)
   2-Acyl-sn-glycero-3-phosphoethanolamine (n-C14:1) + ATP + Tetradecenoate (n-C14:1) → AMP + Phosphatidylethanolamine (ditetradec-7-enoyl, n-C14:1) + Diphosphate  (cytosol)
   Genes: WP_054816401.1

43. 2-acyl-glycerophospho-glycerol acyltransferase (n-C14:1) (2AGPGAT141)
   2-Acyl-sn-glycero-3-phosphoglycerol (n-C14:1) + ATP + Tetradecenoate (n-C14:1) → AMP + Phosphatidylglycerol (ditetradec-7-enoyl, n-C14:1) + Diphosphate  (cytosol)
   Genes: WP_054816401.1

44. Lysophospholipase L2 (2-acylglycerophosphoethanolamine, n-C16:0) (LPLIPAL2E160), EC 3.1.1.5
   2-Acyl-sn-glycero-3-phosphoethanolamine (n-C16:0) + H2O → Sn-Glycero-3-phosphoethanolamine + H+ + Hexadecanoate (n-C16:0)  (cytosol)
   Genes: WP_054813408.1

45. Glycerophosphodiester phosphodiesterase (Glycerophosphoethanolamine) (GPDDA2), EC 3.1.4.46
   Sn-Glycero-3-phosphoethanolamine + H2O → Ethanolamine + Glycerol 3-phosphate + H+  (cytosol)
   Genes: WP_054811601.1

46. 2-acyl-glycerophospho-ethanolamine acyltransferase (n-C16:0) (2AGPEAT160), EC 2.3.1.40
   2-Acyl-sn-glycero-3-phosphoethanolamine (n-C16:0) + ATP + Hexadecanoate (n-C16:0) → AMP + Phosphatidylethanolamine (dihexadecanoyl, n-C16:0) + Diphosphate  (cytosol)
   Genes: WP_054816401.1

47. 2-acyl-glycerophospho-glycerol acyltransferase (n-C16:0) (2AGPGAT160)
   2-Acyl-sn-glycero-3-phosphoglycerol (n-C16:0) + ATP + Hexadecanoate (n-C16:0) → AMP + Phosphatidylglycerol (dihexadecanoyl, n-C16:0) + Diphosphate  (cytosol)
   Genes: WP_054816401.1

48. Lysophospholipase L2 (2-acylglycerophosphoethanolamine, n-C18:0) (LPLIPAL2E180), EC 3.1.1.5
   2-Acyl-sn-glycero-3-phosphoethanolamine (n-C18:0) + H2O → Sn-Glycero-3-phosphoethanolamine + H+ + Octadecanoate (n-C18:0)  (cytosol)
   Genes: WP_054813408.1

49. 2-acyl-glycerophospho-ethanolamine acyltransferase (n-C18:0) (2AGPEAT180), EC 2.3.1.40
   2-Acyl-sn-glycero-3-phosphoethanolamine (n-C18:0) + ATP + Octadecanoate (n-C18:0) → AMP + Phosphatidylethanolamine (dioctadecanoyl, n-C18:0) + Diphosphate  (cytosol)
   Genes: WP_054816401.1

50. 2-acyl-glycerophospho-glycerol acyltransferase (n-C18:0) (2AGPGAT180)
   2-Acyl-sn-glycero-3-phosphoglycerol (n-C18:0) + ATP + Octadecanoate (n-C18:0) → AMP + Phosphatidylglycerol (dioctadecanoyl, n-C18:0) + Diphosphate  (cytosol)
   Genes: WP_054816401.1

51. Lysophospholipase L2 (2-acylglycerophosphoglycerol, n-C16:1) (LPLIPAL2G161)
   2-Acyl-sn-glycero-3-phosphoglycerol (n-C16:1) + H2O → Glycerophosphoglycerol + H+ + Hexadecenoate (n-C16:1)  (cytosol)

52. Glycerophosphodiester phosphodiesterase (Glycerophosphoglycerol) (GPDDA4), EC 3.1.4.46
   Glycerophosphoglycerol + H2O → Glycerol + Glycerol 3-phosphate + H+  (cytosol)

53. 2-acyl-glycerophospho-ethanolamine acyltransferase (n-C16:1) (2AGPEAT161)
   2-Acyl-sn-glycero-3-phosphoethanolamine (n-C16:1) + ATP + Hexadecenoate (n-C16:1) → AMP + Phosphatidylethanolamine (dihexadec-9enoyl, n-C16:1) + Diphosphate  (cytosol)
   Genes: WP_054816401.1

54. 2-acyl-glycerophospho-glycerol acyltransferase (n-C16:1) (2AGPGAT161)
   2-Acyl-sn-glycero-3-phosphoglycerol (n-C16:1) + ATP + Hexadecenoate (n-C16:1) → AMP + Phosphatidylglycerol (dihexadec-9-enoyl, n-C16:1) + Diphosphate  (cytosol)
   Genes: WP_054816401.1

55. Phosphatidate phosphatase (periplasmic, n-C18:0) (PAPA180pp)
   H2O + 1,2-dioctadecanoyl-sn-glycerol 3-phosphate → 1,2-Diacyl-sn-glycerol (dioctadecanoyl, n-C18:0) + Phosphate  (periplasm)

56. Phosphatidylglycerol phosphate phosphatase (periplasm, n-C14:0) (PGPP120pp), EC 3.1.3.27
   H2O + Phosphatidylglycerophosphate (didodecanoyl, n-C12:0) → Phosphatidylglycerol (didodecanoyl, n-C12:0) + Phosphate  (periplasm)

57. Phospholipase A1 (phosphatidylglycerol, n-C12:0) (periplasm) (PLIPA1G120pp)
   H2O + Phosphatidylglycerol (didodecanoyl, n-C12:0) → 2-Acyl-sn-glycero-3-phosphoglycerol (n-C12:0) + Dodecanoate (n-C12:0) + H+  (periplasm)

58. Phospholipase A2 (phosphatidylglycerol, n-C12:0) (periplasm) (PLIPA2G120pp)
   H2O + Phosphatidylglycerol (didodecanoyl, n-C12:0) → 1-Acyl-sn-glycero-3-phosphoglycerol (n-C12:0) + Dodecanoate (n-C12:0) + H+  (periplasm)

59. Lysophospholipase L1 (2-acylglycerophosphoglycerol, n-C12:0) (periplasm) (LPLIPAL1G120pp)
   1-Acyl-sn-glycero-3-phosphoglycerol (n-C12:0) + H2O → Dodecanoate (n-C12:0) + Glycerophosphoglycerol + H+  (periplasm)

60. Phosphatidylglycerol phosphate phosphatase (periplasm, n-C14:0) (PGPP140pp)
   H2O + Phosphatidylglycerophosphate (ditetradecanoyl, n-C14:0) → Phosphatidylglycerol (ditetradecanoyl, n-C14:0) + Phosphate  (periplasm)

61. Phospholipase A1 (phosphatidylglycerol, n-C14:0) (periplasm) (PLIPA1G140pp)
   H2O + Phosphatidylglycerol (ditetradecanoyl, n-C14:0) → 2-Acyl-sn-glycero-3-phosphoglycerol (n-C14:0) + H+ + Tetradecanoate (n-C14:0)  (periplasm)

62. Phospholipase A2 (phosphatidylglycerol, n-C14:0) (periplasm) (PLIPA2G140pp)
   H2O + Phosphatidylglycerol (ditetradecanoyl, n-C14:0) → 1-Acyl-sn-glycero-3-phosphoglycerol (n-C14:0) + H+ + Tetradecanoate (n-C14:0)  (periplasm)

63. Lysophospholipase L1 (2-acylglycerophosphoglycerol, n-C14:0) (periplasm) (LPLIPAL1G140pp)
   1-Acyl-sn-glycero-3-phosphoglycerol (n-C14:0) + H2O → Glycerophosphoglycerol + H+ + Tetradecanoate (n-C14:0)  (periplasm)

64. Phosphatidylglycerol phosphate phosphatase (periplasm, n-C16:0) (PGPP160pp), EC 3.1.3.27
   H2O + Phosphatidylglycerophosphate (dihexadecanoyl, n-C16:0) → Phosphatidylglycerol (dihexadecanoyl, n-C16:0) + Phosphate  (periplasm)

65. Cardiolipin synthase (periplasmic, n-C16:0) (CLPNS160pp)
   2 Phosphatidylglycerol (dihexadecanoyl, n-C16:0) ⇌ Cardiolipin (tetrahexadecanoyl, n-C16:0) + Glycerol  (periplasm)

66. Cardiolipin hydrolase (periplasm, n-C16:0) (CLPNH160pp)
   Cardiolipin (tetrahexadecanoyl, n-C16:0) + H2O → H+ + 1,2-dihexadecanoyl-sn-glycerol 3-phosphate + Phosphatidylglycerol (dihexadecanoyl, n-C16:0)  (periplasm)

67. Phosphatidate phosphatase (periplasmic, n-C16:0) (PAPA160pp), EC 3.1.3.4
   H2O + 1,2-dihexadecanoyl-sn-glycerol 3-phosphate → 1,2-Diacyl-sn-glycerol (dihexadecanoyl, n-C16:0) + Phosphate  (periplasm)

68. Phospholipase A1 (phosphatidylglycerol, n-C16:0) (periplasm) (PLIPA1G160pp)
   H2O + Phosphatidylglycerol (dihexadecanoyl, n-C16:0) → 2-Acyl-sn-glycero-3-phosphoglycerol (n-C16:0) + H+ + Hexadecanoate (n-C16:0)  (periplasm)

69. Phosphatidylglycerol phosphate phosphatase (periplasm, n-C16:1) (PGPP161pp), EC 3.1.3.27
   H2O + Phosphatidylglycerophosphate (dihexadec-9-enoyl, n-C16:1) → Phosphatidylglycerol (dihexadec-9-enoyl, n-C16:1) + Phosphate  (periplasm)

70. Phospholipase A1 (phosphatidylglycerol, n-C16:1) (periplasm) (PLIPA1G161pp)
   H2O + Phosphatidylglycerol (dihexadec-9-enoyl, n-C16:1) → 2-Acyl-sn-glycero-3-phosphoglycerol (n-C16:1) + H+ + Hexadecenoate (n-C16:1)  (periplasm)

71. Phosphatidylglycerol phosphate phosphatase (periplasm, n-C18:1) (PGPP181pp), EC 3.1.3.27
   H2O + Phosphatidylglycerophosphate (dioctadec-11-enoyl, n-C18:1) → Phosphatidylglycerol (dioctadec-11-enoyl, n-C18:1) + Phosphate  (periplasm)

72. Phospholipase A1 (phosphatidylglycerol, n-C18:1) (periplasm) (PLIPA1G181pp)
   H2O + Phosphatidylglycerol (dioctadec-11-enoyl, n-C18:1) → 2-Acyl-sn-glycero-3-phosphoglycerol (n-C18:1) + H+ + Octadecenoate (n-C18:1)  (periplasm)

73. Phospholipase A2 (phosphatidylglycerol, n-C18:1) (periplasm) (PLIPA2G181pp)
   H2O + Phosphatidylglycerol (dioctadec-11-enoyl, n-C18:1) → 1-Acyl-sn-glycero-3-phosphoglycerol (n-C18:1) + H+ + Octadecenoate (n-C18:1)  (periplasm)

74. Lysophospholipase L1 (2-acylglycerophosphoglycerol, n-C18:1) (periplasm) (LPLIPAL1G181pp)
   1-Acyl-sn-glycero-3-phosphoglycerol (n-C18:1) + H2O → Glycerophosphoglycerol + H+ + Octadecenoate (n-C18:1)  (periplasm)

75. Phospholipase A1 (phosphatidate, n-C14:1) (periplasm) (PLIPA1A141pp), EC 3.1.1.32
   H2O + 1,2-ditetradec-7-enoyl-sn-glycerol 3-phosphate → 2-tetradec-7-enoyl-sn-glycerol 3-phosphate + Tetradecenoate (n-C14:1)  (periplasm)

76. Phospholipase A1 (phosphatidylethanolamine, n-C12:0) (periplasm) (PLIPA1E120pp)
   H2O + Phosphatidylethanolamine (didodecanoyl, n-C12:0) → 2-Acyl-sn-glycero-3-phosphoethanolamine (n-C12:0) + Dodecanoate (n-C12:0) + H+  (periplasm)

77. Phospholipase A1 (phosphatidylethanolamine, n-C14:0) (periplasm) (PLIPA1E140pp)
   H2O + Phosphatidylethanolamine (ditetradecanoyl, n-C14:0) → 2-Acyl-sn-glycero-3-phosphoethanolamine (n-C14:0) + H+ + Tetradecanoate (n-C14:0)  (periplasm)

78. Phospholipase A1 (phosphatidylethanolamine, n-C14:1) (periplasm) (PLIPA1E141pp)
   H2O + Phosphatidylethanolamine (ditetradec-7-enoyl, n-C14:1) → 2-Acyl-sn-glycero-3-phosphoethanolamine (n-C14:1) + H+ + Tetradecenoate (n-C14:1)  (periplasm)

79. Phospholipase A1 (phosphatidylethanolamine, n-C16:0) (periplasm) (PLIPA1E160pp), EC 3.1.1.32
   H2O + Phosphatidylethanolamine (dihexadecanoyl, n-C16:0) → 2-Acyl-sn-glycero-3-phosphoethanolamine (n-C16:0) + H+ + Hexadecanoate (n-C16:0)  (periplasm)

80. Phospholipase A1 (phosphatidylethanolamine, n-C16:1) (periplasm) (PLIPA1E161pp)
   H2O + Phosphatidylethanolamine (dihexadec-9enoyl, n-C16:1) → 2-Acyl-sn-glycero-3-phosphoethanolamine (n-C16:1) + H+ + Hexadecenoate (n-C16:1)  (periplasm)

81. Phospholipase A1 (phosphatidylethanolamine, n-C18:0) (periplasm) (PLIPA1E180pp), EC 3.1.1.32
   H2O + Phosphatidylethanolamine (dioctadecanoyl, n-C18:0) → 2-Acyl-sn-glycero-3-phosphoethanolamine (n-C18:0) + H+ + Octadecanoate (n-C18:0)  (periplasm)

82. Phospholipase A1 (phosphatidylethanolamine, n-C18:1) (periplasm) (PLIPA1E181pp)
   H2O + Phosphatidylethanolamine (dioctadec-11-enoyl, n-C18:1) → 2-Acyl-sn-glycero-3-phosphoethanolamine (n-C18:1) + H+ + Octadecenoate (n-C18:1)  (periplasm)

83. Phospholipase A1 (phosphatidylglycerol, n-C14:1) (periplasm) (PLIPA1G141pp)
   H2O + Phosphatidylglycerol (ditetradec-7-enoyl, n-C14:1) → 2-Acyl-sn-glycero-3-phosphoglycerol (n-C14:1) + H+ + Tetradecenoate (n-C14:1)  (periplasm)

84. Phospholipase A1 (phosphatidylglycerol, n-C18:0) (periplasm) (PLIPA1G180pp)
   H2O + Phosphatidylglycerol (dioctadecanoyl, n-C18:0) → 2-Acyl-sn-glycero-3-phosphoglycerol (n-C18:0) + H+ + Octadecanoate (n-C18:0)  (periplasm)

85. Sulfite reductase (SO3R)
   5 H+ + 3 Nicotinamide adenine dinucleotide - reduced + Sulfite → 3 H2O + Hydrogen sulfide + 3 Nicotinamide adenine dinucleotide  (cytosol)

86. CDP-Diacylglycerol pyrophostatase (C16:0, C19:0) (CDAPPA160190)
   H2O + Cdp diacylglycerol (C16:0, C19:0) → CMP + 2 H+ + 1,2-sn-glycerol 3-phosphate  (cytosol)

87. CDP-diacylglycerol synthetase (C16:0, C19:0) (DASYN160190)
   CTP + H+ + 1,2-sn-glycerol 3-phosphate → Diphosphate + Cdp diacylglycerol (C16:0, C19:0)  (cytosol)
   Genes: WP_082393202.1

88. CDAPPA190
   H2O + Cdp diacylglycerol (C19:0, C19:0) → CMP + 2 H+ + 1,2-sn-glycerol 3-phosphate  (cytosol)

89. DASYN190190
   CTP + H+ + 1,2-sn-glycerol 3-phosphate → Diphosphate + Cdp diacylglycerol (C19:0, C19:0)  (cytosol)
   Genes: WP_082393202.1

Genes: WP_054816401.1, WP_054815953.1, WP_054813250.1, WP_054816507.1, WP_054814060.1, WP_082393072.1, WP_082393470.1, WP_054814214.1, WP_082393202.1, WP_082393549.1, WP_054813644.1, WP_054814348.1, WP_054815248.1, WP_054815669.1, WP_054811601.1, WP_054813408.1, WP_054814190.1, WP_082393124.1, WP_054812315.1, WP_054812314.1